MapMan bin: Vesicle trafficking > endocytic trafficking > Retromer-mediated protein recycling > BLOC-1 regulatory complex
Species: Digitaria exilis
Database: MapMan bin assignment (PLAZA 5.0)
Identifier: 22.4.2.4
Parent bin: Vesicle trafficking > endocytic trafficking > Retromer-mediated protein recycling
Child terms with annotated genes: Vesicle trafficking > endocytic trafficking > Retromer-mediated protein recycling > BLOC-1 regulatory complex > component BLOS1 (4); Vesicle trafficking > endocytic trafficking > Retromer-mediated protein recycling > BLOC-1 regulatory complex > component BLOS2 (2)

Vesicle trafficking > endocytic trafficking > Retromer-mediated protein recycling > BLOC-1 regulatory complex > component BLOS1 (4):
- Dexi3A01G0000610
- Dexi3B01G0000730
- Dexi8A01G0000680
- Dexi8B01G0000630

Vesicle trafficking > endocytic trafficking > Retromer-mediated protein recycling > BLOC-1 regulatory complex > component BLOS2 (2):
Dexi1A01G0007290, Dexi1B01G0007090
